Cell wall organisation > cellulose > cellulose modification
Physcomitrium patens, MapMan bin assignment (MapMan store resource 542)

Identifier: 21.1.3
Parent bin: Cell wall organisation > cellulose
Child terms with annotated genes: Cell wall organisation > cellulose > cellulose modification > class-C endo-1,4-beta-glucanase (4)

Cell wall organisation > cellulose > cellulose modification > class-C endo-1,4-beta-glucanase (4):
- pp3c13_1470v3.1
- pp3c13_24600v3.1
- pp3c26_160v3.1
- pp3c6_25940v3.1
